A KEGG organism pathway
Organism: Panicum hallii (Hall's panicgrass) (Eukaryotes > Plants > Monocots > Grass family)
Derived from the reference map by orthology, which does not show that the pathway is active here.

[Genes]
  112874747: V-type proton ATPase subunit a3-like [K02154]
  112893170: V-type proton ATPase subunit a1 [K02154]
  112895260: probable V-type proton ATPase subunit d [K02146]
  112882372: probable V-type proton ATPase subunit H [K02144]
  112886994: V-type proton ATPase 16 kDa proteolipid subunit [K02155]
  112887196: V-type proton ATPase 16 kDa proteolipid subunit-like [K02155]
  112894915: V-type proton ATPase 16 kDa proteolipid subunit-like [K02155]
  112903091: V-type proton ATPase 16 kDa proteolipid subunit-like [K02155]
  112895794: V-type proton ATPase subunit c''2 [K03661]
  112894060: uncharacterized protein LOC112894060 isoform X1 [K24155]
  112891147: WD repeat-containing protein 7 [K24738]
  112893971: cathepsin B-like protease 2 isoform X1 [K01363; EC 3.4.22.1]
  112882935: probable cysteine protease RD19D [K01373; EC 3.4.22.41]
  112887320: cysteine proteinase 1 [K01373; EC 3.4.22.41]
  112900096: cysteine proteinase 1-like [K01373; EC 3.4.22.41]
  112880300: cysteine proteinase 2 [K01366; EC 3.4.22.16]
  112884215: vacuolar-processing enzyme-like [K01369; EC 3.4.22.34]
  112888357: vacuolar-processing enzyme beta-isozyme 1-like [K01369; EC 3.4.22.34]
  112892345: vacuolar-processing enzyme-like isoform X1 [K01369; EC 3.4.22.34]
  112898465: uncharacterized protein LOC112898465 [K01369; EC 3.4.22.34]
  112899492: vacuolar-processing enzyme beta-isozyme 1-like [K01369; EC 3.4.22.34]
  112884453: beta-galactosidase 8 isoform X1 [K12309; EC 3.2.1.23]
  112874833: alpha-N-acetylglucosaminidase isoform X1 [K01205; EC 3.2.1.50]
  112898743: alpha-N-acetylglucosaminidase-like isoform X1 [K01205; EC 3.2.1.50]
  112881989: putative alpha-L-fucosidase 1 [K01206; EC 3.2.1.51]
  112873998: beta-hexosaminidase 2-like [K12373; EC 3.2.1.52]
  112882894: beta-hexosaminidase 2 [K12373; EC 3.2.1.52]
  112885080: beta-hexosaminidase 1 [K12373; EC 3.2.1.52]
  112887679: beta-hexosaminidase 3-like [K12373; EC 3.2.1.52]
  112895115: beta-hexosaminidase 3-like [K12373; EC 3.2.1.52]
  112881850: triacylglycerol lipase 1 isoform X1 [K01052; EC 3.1.1.13]
  112890060: triacylglycerol lipase 2-like isoform X1 [K01052; EC 3.1.1.13]
  112897368: triacylglycerol lipase 2 [K01052; EC 3.1.1.13]
  112901319: triacylglycerol lipase 2-like [K01052; EC 3.1.1.13]
  112874621: purple acid phosphatase 4-like [K14379; EC 3.1.3.2]
  112875469: purple acid phosphatase 17-like [K14379; EC 3.1.3.2]
  112902710: purple acid phosphatase 4-like [K14379; EC 3.1.3.2]
  112902735: purple acid phosphatase 17-like [K14379; EC 3.1.3.2]
  112903006: purple acid phosphatase 4-like isoform X1 [K14379; EC 3.1.3.2]
  112899662: probable isoaspartyl peptidase/L-asparaginase 3 isoform X1 [K01444; EC 3.5.1.26]
  112888064: prosaposin-like [K12382]
  112892908: proactivator polypeptide-like 1 isoform X1 [K12382]
  112902222: prosaposin-like [K12382]
  112874466: palmitoyl-protein thioesterase 1-like isoform X1 [K01074; EC 3.1.2.22]
  112874932: palmitoyl-protein thioesterase 1-like isoform X1 [K01074; EC 3.1.2.22]
  112899488: NPC intracellular cholesterol transporter 1-like isoform X1 [K12385]
  112887129: cystinosin homolog isoform X1 [K12386]
  112872639: metal transporter Nramp2 [K21398]
  112876498: metal transporter Nramp6-like [K21398]
  112879301: metal transporter Nramp5-like [K21398]
  112881734: metal transporter Nramp1-like [K21398]
  112884019: LOW QUALITY PROTEIN: metal transporter NRAT1-like [K21398]
  112887731: metal transporter Nramp6-like [K21398]
  112890249: metal transporter Nramp3 isoform X1 [K21398]
  112901748: metal transporter Nramp4-like isoform X1 [K21398]
  112878634: clathrin heavy chain 1-like [K04646]
  112903487: clathrin heavy chain 1 [K04646]
  112889189: AP-1 complex subunit gamma-2-like isoform X1 [K12391]
  112902463: AP-1 complex subunit gamma-2-like isoform X1 [K12391]
  112875148: beta-adaptin-like protein C [K12392]
  112894822: AP-1 complex subunit mu-2 [K12393]
  112876647: AP-1 complex subunit sigma-1-like isoform X1 [K12394]
  112890100: AP-1 complex subunit sigma-1 [K12394]
  112893652: AP-3 complex subunit delta [K12396]
  112893256: AP3-complex subunit beta-A [K12397]
  112887541: AP-3 complex subunit mu isoform X1 [K12398]
  112873874: AP-3 complex subunit sigma [K12399]
  112893306: AP-4 complex subunit epsilon [K12400]
  112880496: AP-4 complex subunit mu [K12402]
  112895757: AP-4 complex subunit sigma [K12403]
  112881174: GSH-induced LITAF domain protein [K19363]
  112886042: TLD domain-containing protein 1 [K27947]

The pathway described above: Lysosome - Panicum hallii (Hall's panicgrass)
KEGG pathway phai04142
Class: Cellular Processes > Transport and catabolism
